EMBL GEMs Porticoccus hydrocarbonoclasticus MCTG13d: Glycerophospholipid metabolism
Organism: Porticoccus hydrocarbonoclasticus MCTG13d
116 reactions and 16 genes.
The model file names no subsystems; reactions are grouped by the subsystem or pathway that their identifiers have in BiGG, VMH, KEGG or MetaCyc, so a group may be only a fragment of its pathway.

- 2-Acyl-sn-glycero-3-phosphoethanolamine (n-C12:0) + ATP + Dodecanoate (n-C12:0) -> AMP + Phosphatidylethanolamine (didodecanoyl, n-C12:0) + Diphosphate in the cytosol. 2-acyl-glycerophospho-ethanolamine acyltransferase (n-C12:0), encoded by WP_036861136.1 or WP_081890887.1.
- 2-Acyl-sn-glycero-3-phosphoethanolamine (n-C14:0) + ATP + Tetradecanoate (n-C14:0) -> AMP + Phosphatidylethanolamine (ditetradecanoyl, n-C14:0) + Diphosphate in the cytosol. 2-acyl-glycerophospho-ethanolamine acyltransferase (n-C14:0), encoded by WP_036861136.1 or WP_081890887.1.
- 2-Acyl-sn-glycero-3-phosphoethanolamine (n-C14:1) + ATP + Tetradecenoate (n-C14:1) -> AMP + Phosphatidylethanolamine (ditetradec-7-enoyl, n-C14:1) + Diphosphate in the cytosol. 2-acyl-glycerophospho-ethanolamine acyltransferase (n-C14:1), encoded by WP_036861136.1 or WP_081890887.1.
- 2-Acyl-sn-glycero-3-phosphoethanolamine (n-C16:0) + ATP + Hexadecanoate (n-C16:0) -> AMP + Phosphatidylethanolamine (dihexadecanoyl, n-C16:0) + Diphosphate in the cytosol. 2-acyl-glycerophospho-ethanolamine acyltransferase (n-C16:0) (EC 2.3.1.40), encoded by WP_036861136.1 or WP_081890887.1.
- 2-Acyl-sn-glycero-3-phosphoethanolamine (n-C18:0) + ATP + Octadecanoate (n-C18:0) -> AMP + Phosphatidylethanolamine (dioctadecanoyl, n-C18:0) + Diphosphate in the cytosol. 2-acyl-glycerophospho-ethanolamine acyltransferase (n-C18:0) (EC 2.3.1.40), encoded by WP_036861136.1 or WP_081890887.1.
- Dodecanoyl-ACP (n-C12:0ACP) + H+ + Phosphate -> Acyl carrier protein + Dodecanoly-phosphate (n-C12:0) in the cytosol. Acyl-(acyl carrier protein):phosphate acyltransferase (C12:0), encoded by acpP [WP_036860150_1] and plsX [WP_081890961_1].
- Dodecanoly-phosphate (n-C12:0) + Glycerol 3-phosphate -> 1-dodecanoyl-sn-glycerol 3-phosphate + H+ + Phosphate in the cytosol. Acyl-phosphate:glycerol-3-phosphate acyltransferase (C12:0), no gene assigned.
- 1-dodecanoyl-sn-glycerol 3-phosphate + Dodecanoyl-ACP (n-C12:0ACP) -> Acyl carrier protein + 1,2-didodecanoyl-sn-glycerol 3-phosphate in the cytosol. 1-tetradecanoyl-sn-glycerol 3-phosphate O-acyltransferase (n-C12:0) (EC 2.3.1.51), encoded by U740_RS07280 [WP_036859986_1].
- CTP + H+ + 1,2-didodecanoyl-sn-glycerol 3-phosphate -> CDP-1,2-didodecanoylglycerol + Diphosphate in the cytosol. CDP-diacylglycerol synthetase (n-C12:0) (EC 2.7.7.41), encoded by U740_RS07930 [WP_036860097_1].
- CDP-1,2-didodecanoylglycerol + Glycerol 3-phosphate -> CMP + H+ + Phosphatidylglycerophosphate (didodecanoyl, n-C12:0) in the cytosol. Phosphatidylglycerol synthase (n-C12:0) (EC 2.7.8.5), encoded by pgsA [WP_036860465_1].
- H2O + Phosphatidylglycerophosphate (didodecanoyl, n-C12:0) -> Phosphatidylglycerol (didodecanoyl, n-C12:0) + Phosphate in the cytosol. Phosphatidylglycerol phosphate phosphatase (n-C14:0) (EC 3.1.3.27), encoded by U740_RS04130 [WP_036859202_1].
- CDP-1,2-didodecanoylglycerol + L-Serine -> CMP + H+ + Phosphatidylserine (didodecanoyl, n-C12:0) in the cytosol. Phosphatidylserine syntase (n-C12:0) (EC 2.7.8.8), encoded by pssA [WP_081890864_1].
- H+ + Phosphatidylserine (didodecanoyl, n-C12:0) -> CO2 + Phosphatidylethanolamine (didodecanoyl, n-C12:0) in the cytosol. Phosphatidylserine decarboxylase (n-C12:0) (EC 4.1.1.65), encoded by WP_081890779.1.
- H+ + Myristoyl-ACP (n-C14:0ACP) + Phosphate -> Acyl carrier protein + Tetradecanoyl-phosphate (n-C14:0) in the cytosol. Acyl-(acyl carrier protein):phosphate acyltransferase (C14:0), encoded by acpP [WP_036860150_1] and plsX [WP_081890961_1].
- Glycerol 3-phosphate + Tetradecanoyl-phosphate (n-C14:0) -> 1-tetradecanoyl-sn-glycerol 3-phosphate + H+ + Phosphate in the cytosol. Acyl-phosphate:glycerol-3-phosphate acyltransferase (C14:0), no gene assigned.
- 1-tetradecanoyl-sn-glycerol 3-phosphate + Myristoyl-ACP (n-C14:0ACP) -> Acyl carrier protein + 1,2-ditetradecanoyl-sn-glycerol 3-phosphate in the cytosol. 1-tetradecanoyl-sn-glycerol 3-phosphate O-acyltransferase (n-C14:0) (EC 2.3.1.51), encoded by U740_RS07280 [WP_036859986_1].
- CTP + H+ + 1,2-ditetradecanoyl-sn-glycerol 3-phosphate -> CDP-1,2-ditetradecanoylglycerol + Diphosphate in the cytosol. CDP-diacylglycerol synthetase (n-C14:0) (EC 2.7.7.41), no gene assigned.
- CDP-1,2-ditetradecanoylglycerol + Glycerol 3-phosphate -> CMP + H+ + Phosphatidylglycerophosphate (ditetradecanoyl, n-C14:0) in the cytosol. Phosphatidylglycerol synthase (n-C14:0), no gene assigned.
- H2O + Phosphatidylglycerophosphate (ditetradecanoyl, n-C14:0) -> Phosphatidylglycerol (ditetradecanoyl, n-C14:0) + Phosphate in the cytosol. Phosphatidylglycerol phosphate phosphatase (n-C14:0), encoded by U740_RS04130 [WP_036859202_1].
- H2O + 1,2-ditetradecanoyl-sn-glycerol 3-phosphate -> 1,2-Diacyl-sn-glycerol (ditetradecanoyl, n-C14:0) + Phosphate in the cytosol. Phosphatidate phosphatase (n-C14:0), no gene assigned.
- 1,2-Diacyl-sn-glycerol (ditetradecanoyl, n-C14:0) + ATP -> ADP + H+ + 1,2-ditetradecanoyl-sn-glycerol 3-phosphate in the cytosol. Diacylglycerol kinase (n-C14:0), encoded by U740_RS07360 [WP_036860000_1].
- H+ + Phosphate + Cis-tetradec-7-enoyl-[acyl-carrier protein] (n-C14:1) -> Acyl carrier protein + Tetradecanoyl-phosphate (n-C14:1) in the cytosol. Acyl-(acyl carrier protein):phosphate acyltransferase (C14:1), encoded by acpP [WP_036860150_1] and plsX [WP_081890961_1].
- Glycerol 3-phosphate + Tetradecanoyl-phosphate (n-C14:1) -> 1-tetradec-7-enoyl-sn-glycerol 3-phosphate + H+ + Phosphate in the cytosol. Acyl-phosphate:glycerol-3-phosphate acyltransferase (C14:1), no gene assigned.
- 1-tetradec-7-enoyl-sn-glycerol 3-phosphate + Cis-tetradec-7-enoyl-[acyl-carrier protein] (n-C14:1) -> Acyl carrier protein + 1,2-ditetradec-7-enoyl-sn-glycerol 3-phosphate in the cytosol. 1-tetradec-7-enoyl-sn-glycerol 3-phosphate O-acyltransferase (n-C14:1) (EC 2.3.1.51), no gene assigned.
- CTP + H+ + 1,2-ditetradec-7-enoyl-sn-glycerol 3-phosphate -> CDP-1,2-ditetradec-7-enoylglycerol + Diphosphate in the cytosol. CDP-diacylglycerol synthetase (n-C14:1) (EC 2.7.7.41), no gene assigned.
- CDP-1,2-ditetradec-7-enoylglycerol + Glycerol 3-phosphate -> CMP + H+ + Phosphatidylglycerophosphate (ditetradec-7-enoyl, n-C14:1) in the cytosol. Phosphatidylglycerol synthase (n-C14:1), no gene assigned.
- H2O + Phosphatidylglycerophosphate (ditetradec-7-enoyl, n-C14:1) -> Phosphatidylglycerol (ditetradec-7-enoyl, n-C14:1) + Phosphate in the cytosol. Phosphatidylglycerol phosphate phosphatase (n-C14:1), encoded by U740_RS04130 [WP_036859202_1].
- H+ + Palmitoyl-ACP (n-C16:0ACP) + Phosphate -> Acyl carrier protein + Hexadecanoyl-phosphate (n-C16:0) in the cytosol. Acyl-(acyl carrier protein):phosphate acyltransferase (C16:0), encoded by acpP [WP_036860150_1] and plsX [WP_081890961_1].
- Glycerol 3-phosphate + Hexadecanoyl-phosphate (n-C16:0) -> 1-hexadecanoyl-sn-glycerol 3-phosphate + H+ + Phosphate in the cytosol. Acyl-phosphate:glycerol-3-phosphate acyltransferase (C16:0), no gene assigned.
- 1-hexadecanoyl-sn-glycerol 3-phosphate + Palmitoyl-ACP (n-C16:0ACP) -> Acyl carrier protein + 1,2-dihexadecanoyl-sn-glycerol 3-phosphate in the cytosol. 1-hexadecanoyl-sn-glycerol 3-phosphate O-acyltransferase (n-C16:0) (EC 2.3.1.51), encoded by U740_RS07280 [WP_036859986_1] or WP_051921592.1.
- CTP + H+ + 1,2-dihexadecanoyl-sn-glycerol 3-phosphate -> CDP-1,2-dihexadecanoylglycerol + Diphosphate in the cytosol. CDP-diacylglycerol synthetase (n-C16:0) (EC 2.7.7.41), encoded by U740_RS07930 [WP_036860097_1].
- CDP-1,2-dihexadecanoylglycerol + Glycerol 3-phosphate -> CMP + H+ + Phosphatidylglycerophosphate (dihexadecanoyl, n-C16:0) in the cytosol. Phosphatidylglycerol synthase (n-C16:0) (EC 2.7.8.5), encoded by pgsA [WP_036860465_1].
- H2O + Phosphatidylglycerophosphate (dihexadecanoyl, n-C16:0) -> Phosphatidylglycerol (dihexadecanoyl, n-C16:0) + Phosphate in the cytosol. Phosphatidylglycerol phosphate phosphatase (n-C16:0) (EC 3.1.3.27), encoded by U740_RS04130 [WP_036859202_1].
- CDP-1,2-dihexadecanoylglycerol + L-Serine -> CMP + H+ + Phosphatidylserine (dihexadecanoyl, n-C16:0) in the cytosol. Phosphatidylserine syntase (n-C16:0) (EC 2.7.8.8), encoded by pssA [WP_081890864_1].
- H+ + Phosphatidylserine (dihexadecanoyl, n-C16:0) -> CO2 + Phosphatidylethanolamine (dihexadecanoyl, n-C16:0) in the cytosol. Phosphatidylserine decarboxylase (n-C16:0) (EC 4.1.1.65), encoded by WP_081890779.1.
- H+ + Cis-hexadec-9-enoyl-[acyl-carrier protein] (n-C16:1) + Phosphate -> Acyl carrier protein + Hexadecanoyl-phosphate (n-C16:1) in the cytosol. Acyl-(acyl carrier protein):phosphate acyltransferase (C16:1), encoded by acpP [WP_036860150_1] and plsX [WP_081890961_1].
- Glycerol 3-phosphate + Hexadecanoyl-phosphate (n-C16:1) -> 1-hexadec-9-enoyl-sn-glycerol 3-phosphate + H+ + Phosphate in the cytosol. Acyl-phosphate:glycerol-3-phosphate acyltransferase (C16:1), no gene assigned.
- 1-hexadec-9-enoyl-sn-glycerol 3-phosphate + Cis-hexadec-9-enoyl-[acyl-carrier protein] (n-C16:1) -> Acyl carrier protein + 1,2-dihexadec-9-enoyl-sn-glycerol 3-phosphate in the cytosol. 1-hexadec-7-enoyl-sn-glycerol 3-phosphate O-acyltransferase (n-C16:1) (EC 2.3.1.51), encoded by U740_RS07280 [WP_036859986_1].
- CTP + H+ + 1,2-dihexadec-9-enoyl-sn-glycerol 3-phosphate -> CDP-1,2-dihexadec-9-enoylglycerol + Diphosphate in the cytosol. CDP-diacylglycerol synthetase (n-C16:1) (EC 2.7.7.41), encoded by U740_RS07930 [WP_036860097_1].
- CDP-1,2-dihexadec-9-enoylglycerol + Glycerol 3-phosphate -> CMP + H+ + Phosphatidylglycerophosphate (dihexadec-9-enoyl, n-C16:1) in the cytosol. Phosphatidylglycerol synthase (n-C16:1) (EC 2.7.8.5), encoded by pgsA [WP_036860465_1].
- H2O + Phosphatidylglycerophosphate (dihexadec-9-enoyl, n-C16:1) -> Phosphatidylglycerol (dihexadec-9-enoyl, n-C16:1) + Phosphate in the cytosol. Phosphatidylglycerol phosphate phosphatase (n-C16:1) (EC 3.1.3.27), encoded by U740_RS04130 [WP_036859202_1].
- CDP-1,2-dihexadec-9-enoylglycerol + L-Serine -> CMP + H+ + Phosphatidylserine (dihexadec-9-enoyl, n-C16:1) in the cytosol. Phosphatidylserine syntase (n-C16:1) (EC 2.7.8.8), encoded by pssA [WP_081890864_1].
- H+ + Phosphatidylserine (dihexadec-9-enoyl, n-C16:1) -> CO2 + Phosphatidylethanolamine (dihexadec-9enoyl, n-C16:1) in the cytosol. Phosphatidylserine decarboxylase (n-C16:1) (EC 4.1.1.65), encoded by WP_081890779.1.
- H+ + Octadecanoyl-ACP (n-C18:0ACP) + Phosphate -> Acyl carrier protein + Octadecanoyl-phosphate (n-C18:0) in the cytosol. Acyl-(acyl carrier protein):phosphate acyltransferase (C18:0), encoded by acpP [WP_036860150_1] and plsX [WP_081890961_1].
- Glycerol 3-phosphate + Octadecanoyl-phosphate (n-C18:0) -> 1-octadecanoyl-sn-glycerol 3-phosphate + H+ + Phosphate in the cytosol. Acyl-phosphate:glycerol-3-phosphate acyltransferase (C18:0), no gene assigned.
- 1-octadecanoyl-sn-glycerol 3-phosphate + Octadecanoyl-ACP (n-C18:0ACP) -> Acyl carrier protein + 1,2-dioctadecanoyl-sn-glycerol 3-phosphate in the cytosol. 1-octadecanoyl-sn-glycerol 3-phosphate O-acyltransferase (n-C18:0) (EC 2.3.1.51), encoded by U740_RS07280 [WP_036859986_1].
- CTP + H+ + 1,2-dioctadecanoyl-sn-glycerol 3-phosphate -> CDP-1,2-dioctadecanoylglycerol + Diphosphate in the cytosol. CDP-diacylglycerol synthetase (n-C18:0) (EC 2.7.7.41), encoded by U740_RS07930 [WP_036860097_1].
- CDP-1,2-dioctadecanoylglycerol + Glycerol 3-phosphate -> CMP + H+ + Phosphatidylglycerophosphate (dioctadecanoyl, n-C18:0) in the cytosol. Phosphatidylglycerol synthase (n-C18:0) (EC 2.7.8.5), encoded by pgsA [WP_036860465_1].
- H2O + Phosphatidylglycerophosphate (dioctadecanoyl, n-C18:0) -> Phosphatidylglycerol (dioctadecanoyl, n-C18:0) + Phosphate in the cytosol. Phosphatidylglycerol phosphate phosphatase (n-C18:0) (EC 3.1.3.27), encoded by U740_RS04130 [WP_036859202_1].
- CDP-1,2-dioctadecanoylglycerol + L-Serine -> CMP + H+ + Phosphatidylserine (dioctadecanoyl, n-C18:0) in the cytosol. Phosphatidylserine syntase (n-C18:0) (EC 2.7.8.8), encoded by pssA [WP_081890864_1].
- H+ + Phosphatidylserine (dioctadecanoyl, n-C18:0) -> CO2 + Phosphatidylethanolamine (dioctadecanoyl, n-C18:0) in the cytosol. Phosphatidylserine decarboxylase (n-C18:0) (EC 4.1.1.65), encoded by WP_081890779.1.
- H+ + Cis-octadec-11-enoyl-[acyl-carrier protein] (n-C18:1) + Phosphate -> Acyl carrier protein + Octadecanoyl-phosphate (n-C18:1) in the cytosol. Acyl-(acyl carrier protein):phosphate acyltransferase (C18:1), encoded by acpP [WP_036860150_1] and plsX [WP_081890961_1].
- Glycerol 3-phosphate + Octadecanoyl-phosphate (n-C18:1) -> 1-octadec-11-enoyl-sn-glycerol 3-phosphate + H+ + Phosphate in the cytosol. Acyl-phosphate:glycerol-3-phosphate acyltransferase (C18:1), no gene assigned.
- 1-octadec-11-enoyl-sn-glycerol 3-phosphate + Cis-octadec-11-enoyl-[acyl-carrier protein] (n-C18:1) -> Acyl carrier protein + 1,2-dioctadec-11-enoyl-sn-glycerol 3-phosphate in the cytosol. 1-octadec-7-enoyl-sn-glycerol 3-phosphate O-acyltransferase (n-C18:1) (EC 2.3.1.51), encoded by U740_RS07280 [WP_036859986_1].
- CTP + H+ + 1,2-dioctadec-11-enoyl-sn-glycerol 3-phosphate -> CDP-1,2-dioctadec-11-enoylglycerol + Diphosphate in the cytosol. CDP-diacylglycerol synthetase (n-C18:1) (EC 2.7.7.41), encoded by U740_RS07930 [WP_036860097_1].
- CDP-1,2-dioctadec-11-enoylglycerol + Glycerol 3-phosphate -> CMP + H+ + Phosphatidylglycerophosphate (dioctadec-11-enoyl, n-C18:1) in the cytosol. Phosphatidylglycerol synthase (n-C18:1) (EC 2.7.8.5), encoded by pgsA [WP_036860465_1].
- H2O + Phosphatidylglycerophosphate (dioctadec-11-enoyl, n-C18:1) -> Phosphatidylglycerol (dioctadec-11-enoyl, n-C18:1) + Phosphate in the cytosol. Phosphatidylglycerol phosphate phosphatase (n-C18:1) (EC 3.1.3.27), encoded by U740_RS04130 [WP_036859202_1].
- CDP-1,2-dioctadec-11-enoylglycerol + L-Serine -> CMP + H+ + Phosphatidylserine (dioctadec-11-enoyl, n-C18:1) in the cytosol. Phosphatidylserine syntase (n-C18:1) (EC 2.7.8.8), encoded by pssA [WP_081890864_1].
- H+ + Phosphatidylserine (dioctadec-11-enoyl, n-C18:1) -> CO2 + Phosphatidylethanolamine (dioctadec-11-enoyl, n-C18:1) in the cytosol. Phosphatidylserine decarboxylase (n-C18:1) (EC 4.1.1.65), encoded by WP_081890779.1.
- H2O + Octadecanoyl-phosphate (n-C18:1) -> 2 H+ + Octadecenoate (n-C18:1) + Phosphate in the cytosol. Acylphosphatase (C18:1), no gene assigned.
- 1,2-Diacyl-sn-glycerol (didodecanoyl, n-C12:0) + ATP -> ADP + H+ + 1,2-didodecanoyl-sn-glycerol 3-phosphate in the cytosol. Diacylglycerol kinase (n-C12:0), encoded by U740_RS07360 [WP_036860000_1].
- 1,2-Diacyl-sn-glycerol (dihexadec-9-enoyl, n-C16:1) + ATP -> ADP + H+ + 1,2-dihexadec-9-enoyl-sn-glycerol 3-phosphate in the cytosol. Diacylglycerol kinase (n-C16:1), encoded by U740_RS07360 [WP_036860000_1].
- 1,2-Diacyl-sn-glycerol (dioctadecanoyl, n-C18:0) + ATP -> ADP + H+ + 1,2-dioctadecanoyl-sn-glycerol 3-phosphate in the cytosol. Diacylglycerol kinase (n-C18:0), encoded by U740_RS07360 [WP_036860000_1].
- 1,2-Diacyl-sn-glycerol (dioctadec-11-enoyl, n-C18:1) + ATP -> ADP + H+ + 1,2-dioctadec-11-enoyl-sn-glycerol 3-phosphate in the cytosol. Diacylglycerol kinase (n-C18:1), encoded by U740_RS07360 [WP_036860000_1].
- Sn-Glycero-3-phosphoethanolamine + H2O -> Ethanolamine + Glycerol 3-phosphate + H+ in the cytosol. Glycerophosphodiester phosphodiesterase (Glycerophosphoethanolamine) (EC 3.1.4.46), encoded by U740_RS10875 [WP_036860720_1].
- Glycerol 3-phosphate + Palmitoyl-ACP (n-C16:0ACP) -> 1-hexadecanoyl-sn-glycerol 3-phosphate + Acyl carrier protein in the cytosol. Glycerol-3-phosphate acyltransferase (C16:0) (EC 2.3.1.15), no gene assigned.
- Glycerol 3-phosphate + Octadecanoyl-ACP (n-C18:0ACP) -> 1-octadecanoyl-sn-glycerol 3-phosphate + Acyl carrier protein in the cytosol. Glycerol-3-phosphate acyltransferase (C18:0) (EC 2.3.1.15), no gene assigned.
- Glycerol 3-phosphate + Menaquinone 7 -> Dihydroxyacetone phosphate + Menaquinol 7 in the cytosol. Glycerol 3 phosphate dehydrogenase  menaquinone 7, encoded by WP_051921673.1.
- Glycerophosphoglycerol + H2O -> Glycerol + Glycerol 3-phosphate + H+ in the cytosol. Glycerophosphodiester phosphodiesterase (Glycerophosphoglycerol) (EC 3.1.4.46), encoded by U740_RS10875 [WP_036860720_1].
- H2O + Phosphatidylglycerophosphate (didodecanoyl, n-C12:0) -> Phosphatidylglycerol (didodecanoyl, n-C12:0) + Phosphate in the periplasm. Phosphatidylglycerol phosphate phosphatase (periplasm, n-C14:0) (EC 3.1.3.27), encoded by U740_RS04130 [WP_036859202_1].
- 2 Phosphatidylglycerol (didodecanoyl, n-C12:0) <-> Cardiolipin (tetradodecanoyl, n-C12:0) + Glycerol in the periplasm. Cardiolipin synthase (periplasmic, n-C12:0), encoded by WP_036861517.1.
- Cardiolipin (tetradodecanoyl, n-C12:0) + H2O -> H+ + 1,2-didodecanoyl-sn-glycerol 3-phosphate + Phosphatidylglycerol (didodecanoyl, n-C12:0) in the periplasm. Cardiolipin hydrolase (periplasm, n-C12:0), no gene assigned.
- H2O + 1,2-didodecanoyl-sn-glycerol 3-phosphate -> 1,2-Diacyl-sn-glycerol (didodecanoyl, n-C12:0) + Phosphate in the periplasm. Phosphatidate phosphatase (periplasmic, n-C12:0), no gene assigned.
- H2O + 1,2-didodecanoyl-sn-glycerol 3-phosphate -> 1-dodecanoyl-sn-glycerol 3-phosphate + Dodecanoate (n-C12:0) + H+ in the periplasm. Phospholipase A2 (phosphatidate, n-C12:0) (periplasm) (EC 3.1.1.4), no gene assigned.
- 1-dodecanoyl-sn-glycerol 3-phosphate + H2O -> Dodecanoate (n-C12:0) + Glycerol 3-phosphate + H+ in the periplasm. Lysophospholipase L1 (2-acylglycerophosphotidate, n-C12:0) (periplasm) (EC 3.1.1.5), encoded by U740_RS00300 [WP_036858386_1].
- 2 Phosphatidylglycerol (dihexadecanoyl, n-C16:0) <-> Cardiolipin (tetrahexadecanoyl, n-C16:0) + Glycerol in the periplasm. Cardiolipin synthase (periplasmic, n-C16:0), encoded by WP_036861517.1.
- Cardiolipin (tetrahexadecanoyl, n-C16:0) + H2O -> H+ + 1,2-dihexadecanoyl-sn-glycerol 3-phosphate + Phosphatidylglycerol (dihexadecanoyl, n-C16:0) in the periplasm. Cardiolipin hydrolase (periplasm, n-C16:0), no gene assigned.
- H2O + 1,2-dihexadecanoyl-sn-glycerol 3-phosphate -> 1-hexadecanoyl-sn-glycerol 3-phosphate + H+ + Hexadecanoate (n-C16:0) in the periplasm. Phospholipase A2 (phosphatidate, n-C16:0) (periplasm) (EC 3.1.1.4), no gene assigned.
- 1-hexadecanoyl-sn-glycerol 3-phosphate + H2O -> Glycerol 3-phosphate + H+ + Hexadecanoate (n-C16:0) in the periplasm. Lysophospholipase L1 (2-acylglycerophosphotidate, n-C16:0) (periplasm) (EC 3.1.1.5), encoded by U740_RS00300 [WP_036858386_1].
- 2 Phosphatidylglycerol (dihexadec-9-enoyl, n-C16:1) <-> Cardiolipin (tetrahexadec-9-enoyl, n-C16:1) + Glycerol in the periplasm. Cardiolipin synthase (periplasmic, n-C16:1), encoded by WP_036861517.1.
- Cardiolipin (tetrahexadec-9-enoyl, n-C16:1) + H2O -> H+ + 1,2-dihexadec-9-enoyl-sn-glycerol 3-phosphate + Phosphatidylglycerol (dihexadec-9-enoyl, n-C16:1) in the periplasm. Cardiolipin hydrolase (periplasm, n-C16:1), no gene assigned.
- H2O + 1,2-dihexadec-9-enoyl-sn-glycerol 3-phosphate -> 1-hexadec-9-enoyl-sn-glycerol 3-phosphate + H+ + Hexadecenoate (n-C16:1) in the periplasm. Phospholipase A2 (phosphatidate, n-C16:1) (periplasm), no gene assigned.
- 1-hexadec-9-enoyl-sn-glycerol 3-phosphate + H2O -> Glycerol 3-phosphate + H+ + Hexadecenoate (n-C16:1) in the periplasm. Lysophospholipase L1 (2-acylglycerophosphotidate, n-C16:1) (periplasm), encoded by U740_RS00300 [WP_036858386_1].
- 2 Phosphatidylglycerol (dioctadecanoyl, n-C18:0) <-> Cardiolipin (tetraoctadecanoyl, n-C18:0) + Glycerol in the periplasm. Cardiolipin synthase (periplasmic, n-C18:0), encoded by WP_036861517.1.
- Cardiolipin (tetraoctadecanoyl, n-C18:0) + H2O -> H+ + 1,2-dioctadecanoyl-sn-glycerol 3-phosphate + Phosphatidylglycerol (dioctadecanoyl, n-C18:0) in the periplasm. Cardiolipin hydrolase (periplasm, n-C18:0), no gene assigned.
- H2O + 1,2-dioctadecanoyl-sn-glycerol 3-phosphate -> 1,2-Diacyl-sn-glycerol (dioctadecanoyl, n-C18:0) + Phosphate in the periplasm. Phosphatidate phosphatase (periplasmic, n-C18:0), no gene assigned.
- H2O + 1,2-dioctadecanoyl-sn-glycerol 3-phosphate -> 1-octadecanoyl-sn-glycerol 3-phosphate + H+ + Octadecanoate (n-C18:0) in the periplasm. Phospholipase A2 (phosphatidate, n-C18:0) (periplasm) (EC 3.1.1.4), no gene assigned.
- 1-octadecanoyl-sn-glycerol 3-phosphate + H2O -> Glycerol 3-phosphate + H+ + Octadecanoate (n-C18:0) in the periplasm. Lysophospholipase L1 (2-acylglycerophosphotidate, n-C18:0) (periplasm) (EC 3.1.1.5), encoded by U740_RS00300 [WP_036858386_1].
- 2 Phosphatidylglycerol (dioctadec-11-enoyl, n-C18:1) <-> Cardiolipin (tetraoctadec-11-enoyl, n-C18:1) + Glycerol in the periplasm. Cardiolipin synthase (periplasmic, n-C18:1), encoded by WP_036861517.1.
- Cardiolipin (tetraoctadec-11-enoyl, n-C18:1) + H2O -> H+ + 1,2-dioctadec-11-enoyl-sn-glycerol 3-phosphate + Phosphatidylglycerol (dioctadec-11-enoyl, n-C18:1) in the periplasm. Cardiolipin hydrolase (periplasm, n-C18:1), no gene assigned.
- H2O + 1,2-dioctadec-11-enoyl-sn-glycerol 3-phosphate -> 1-octadec-11-enoyl-sn-glycerol 3-phosphate + H+ + Octadecenoate (n-C18:1) in the periplasm. Phospholipase A2 (phosphatidate, n-C18:1) (periplasm), no gene assigned.
- 1-octadec-11-enoyl-sn-glycerol 3-phosphate + H2O -> Glycerol 3-phosphate + H+ + Octadecenoate (n-C18:1) in the periplasm. Lysophospholipase L1 (2-acylglycerophosphotidate, n-C18:1) (periplasm), encoded by U740_RS00300 [WP_036858386_1].
- H2O + Phosphatidylglycerophosphate (ditetradecanoyl, n-C14:0) -> Phosphatidylglycerol (ditetradecanoyl, n-C14:0) + Phosphate in the periplasm. Phosphatidylglycerol phosphate phosphatase (periplasm, n-C14:0), encoded by U740_RS04130 [WP_036859202_1].
- H2O + Phosphatidylglycerol (ditetradecanoyl, n-C14:0) -> 1-Acyl-sn-glycero-3-phosphoglycerol (n-C14:0) + H+ + Tetradecanoate (n-C14:0) in the periplasm. Phospholipase A2 (phosphatidylglycerol, n-C14:0) (periplasm), no gene assigned.
- 1-Acyl-sn-glycero-3-phosphoglycerol (n-C14:0) + H2O -> Glycerophosphoglycerol + H+ + Tetradecanoate (n-C14:0) in the periplasm. Lysophospholipase L1 (2-acylglycerophosphoglycerol, n-C14:0) (periplasm), encoded by U740_RS00300 [WP_036858386_1].
- H2O + Phosphatidylglycerophosphate (ditetradec-7-enoyl, n-C14:1) -> Phosphatidylglycerol (ditetradec-7-enoyl, n-C14:1) + Phosphate in the periplasm. Phosphatidylglycerol phosphate phosphatase (periplasm, n-C14:1), encoded by U740_RS04130 [WP_036859202_1].
- H2O + Phosphatidylglycerol (ditetradec-7-enoyl, n-C14:1) -> 1-Acyl-sn-glycero-3-phosphoglycerol (n-C14:1) + H+ + Tetradecenoate (n-C14:1) in the periplasm. Phospholipase A2 (phosphatidylglycerol, n-C14:1) (periplasm), no gene assigned.
- 1-Acyl-sn-glycero-3-phosphoglycerol (n-C14:1) + H2O -> Glycerophosphoglycerol + H+ + Tetradecenoate (n-C14:1) in the periplasm. Lysophospholipase L1 (2-acylglycerophosphoglycerol, n-C14:1) (periplasm), encoded by U740_RS00300 [WP_036858386_1].
- H2O + Phosphatidylglycerophosphate (dihexadecanoyl, n-C16:0) -> Phosphatidylglycerol (dihexadecanoyl, n-C16:0) + Phosphate in the periplasm. Phosphatidylglycerol phosphate phosphatase (periplasm, n-C16:0) (EC 3.1.3.27), encoded by U740_RS04130 [WP_036859202_1].
- H2O + Phosphatidylglycerophosphate (dihexadec-9-enoyl, n-C16:1) -> Phosphatidylglycerol (dihexadec-9-enoyl, n-C16:1) + Phosphate in the periplasm. Phosphatidylglycerol phosphate phosphatase (periplasm, n-C16:1) (EC 3.1.3.27), encoded by U740_RS04130 [WP_036859202_1].
- H2O + Phosphatidylglycerophosphate (dioctadecanoyl, n-C18:0) -> Phosphatidylglycerol (dioctadecanoyl, n-C18:0) + Phosphate in the periplasm. Phosphatidylglycerol phosphate phosphatase (periplasm, n-C18:0) (EC 3.1.3.27), encoded by U740_RS04130 [WP_036859202_1].
- H2O + Phosphatidylglycerophosphate (dioctadec-11-enoyl, n-C18:1) -> Phosphatidylglycerol (dioctadec-11-enoyl, n-C18:1) + Phosphate in the periplasm. Phosphatidylglycerol phosphate phosphatase (periplasm, n-C18:1) (EC 3.1.3.27), encoded by U740_RS04130 [WP_036859202_1].
- H2O + Phosphatidylethanolamine (didodecanoyl, n-C12:0) -> 2-Acyl-sn-glycero-3-phosphoethanolamine (n-C12:0) + Dodecanoate (n-C12:0) + H+ in the periplasm. Phospholipase A1 (phosphatidylethanolamine, n-C12:0) (periplasm), no gene assigned.
- H2O + Phosphatidylethanolamine (ditetradecanoyl, n-C14:0) -> 2-Acyl-sn-glycero-3-phosphoethanolamine (n-C14:0) + H+ + Tetradecanoate (n-C14:0) in the periplasm. Phospholipase A1 (phosphatidylethanolamine, n-C14:0) (periplasm), no gene assigned.
- H2O + Phosphatidylethanolamine (ditetradec-7-enoyl, n-C14:1) -> 2-Acyl-sn-glycero-3-phosphoethanolamine (n-C14:1) + H+ + Tetradecenoate (n-C14:1) in the periplasm. Phospholipase A1 (phosphatidylethanolamine, n-C14:1) (periplasm), no gene assigned.
- H2O + 1,2-ditetradecanoyl-sn-glycerol 3-phosphate -> 1-tetradecanoyl-sn-glycerol 3-phosphate + H+ + Tetradecanoate (n-C14:0) in the periplasm. Phospholipase A2 (phosphatidate, n-C14:0) (periplasm) (EC 3.1.1.4), no gene assigned.
- 1-tetradecanoyl-sn-glycerol 3-phosphate + H2O -> Glycerol 3-phosphate + H+ + Tetradecanoate (n-C14:0) in the periplasm. Lysophospholipase L1 (2-acylglycerophosphotidate, n-C14:0) (periplasm) (EC 3.1.1.5), encoded by U740_RS00300 [WP_036858386_1].
- H2O + 1,2-ditetradec-7-enoyl-sn-glycerol 3-phosphate -> 1-tetradec-7-enoyl-sn-glycerol 3-phosphate + H+ + Tetradecenoate (n-C14:1) in the periplasm. Phospholipase A2 (phosphatidate, n-C14:1) (periplasm) (EC 3.1.1.4), no gene assigned.
- 1-tetradec-7-enoyl-sn-glycerol 3-phosphate + H2O -> Glycerol 3-phosphate + H+ + Tetradecenoate (n-C14:1) in the periplasm. Lysophospholipase L1 (2-acylglycerophosphotidate, n-C14:1) (periplasm) (EC 3.1.1.5), encoded by U740_RS00300 [WP_036858386_1].
- H2O + Phosphatidylethanolamine (didodecanoyl, n-C12:0) -> 1-Acyl-sn-glycero-3-phosphoethanolamine (n-C12:0) + Dodecanoate (n-C12:0) + H+ in the periplasm. Phospholipase A2 (phosphatidylethanolamine, n-C12:0) (periplasm), no gene assigned.
- 1-Acyl-sn-glycero-3-phosphoethanolamine (n-C12:0) + H2O -> Dodecanoate (n-C12:0) + Sn-Glycero-3-phosphoethanolamine + H+ in the periplasm. Lysophospholipase L1 (2-acylglycerophosphoethanolamine, n-C12:0) (periplasm), encoded by U740_RS00300 [WP_036858386_1].
- H2O + Phosphatidylethanolamine (dihexadecanoyl, n-C16:0) -> 1-Acyl-sn-glycero-3-phosphoethanolamine (n-C16:0) + H+ + Hexadecanoate (n-C16:0) in the periplasm. Phospholipase A2 (phosphatidylethanolamine, n-C16:0) (periplasm), no gene assigned.
- 1-Acyl-sn-glycero-3-phosphoethanolamine (n-C16:0) + H2O -> Sn-Glycero-3-phosphoethanolamine + H+ + Hexadecanoate (n-C16:0) in the periplasm. Lysophospholipase L1 (2-acylglycerophosphoethanolamine, n-C16:0) (periplasm), encoded by U740_RS00300 [WP_036858386_1].
- H2O + Phosphatidylethanolamine (dioctadecanoyl, n-C18:0) -> 1-Acyl-sn-glycero-3-phosphoethanolamine (n-C18:0) + H+ + Octadecanoate (n-C18:0) in the periplasm. Phospholipase A2 (phosphatidylethanolamine, n-C18:0) (periplasm), no gene assigned.
- 1-Acyl-sn-glycero-3-phosphoethanolamine (n-C18:0) + H2O -> Sn-Glycero-3-phosphoethanolamine + H+ + Octadecanoate (n-C18:0) in the periplasm. Lysophospholipase L1 (2-acylglycerophosphoethanolamine, n-C18:0) (periplasm), encoded by U740_RS00300 [WP_036858386_1].
- 5 H+ + 3 Nicotinamide adenine dinucleotide - reduced + Sulfite -> 3 H2O + Hydrogen sulfide + 3 Nicotinamide adenine dinucleotide in the cytosol. Sulfite reductase, no gene assigned.